Gut microbiome atlas model msp_1291: Glycine, serine and threonine metabolism
Organism: unclassified Clostridiales Family XIII. Incertae Sedis (metagenomic species pangenome msp_1291)
21 reactions.
The model file names no subsystems; reactions are grouped by the subsystem or pathway that their identifiers have in BiGG, VMH, KEGG or MetaCyc, so a group may be only a fragment of its pathway.

- ATP + L-Aspartate + H+ ⇌ ADP + 4-Phospho-L-aspartate in the cytosol. ATP:L-aspartate 4-phosphotransferase (EC 2.7.2.4), no gene assigned.
- NADP + Phosphate + L-Aspartate4-semialdehyde ⇌ NADPH + 4-Phospho-L-aspartate in the cytosol. L-Aspartate-4-semialdehyde:NADP+ oxidoreductase (phosphorylating) (EC 1.2.1.11), no gene assigned.
- H2O + O2 + Sarcosine → H2O2 + Glycine + Formaldehyde in the cytosol. Sarcosine:oxygen oxidoreductase (demethylating) (EC 1.5.3.1), no gene assigned.
- 2-Oxoglutarate + Glycine ⇌ L-Glutamate + Glyoxalate in the cytosol. Glycine:2-oxoglutarate aminotransferase (EC 2.6.1.4), no gene assigned.
- 2-Oxoglutarate + phosphoserine ⇌ L-Glutamate + 3-Phosphonooxypyruvate in the cytosol. 3-Phosphoserine:2-oxoglutarate aminotransferase (EC 2.6.1.52), no gene assigned.
- L-Glutamate + L-Aspartate4-semialdehyde ⇌ 2-Oxoglutarate + L-2,4-Diaminobutyrate in the cytosol. L-2,4-diaminobutyrate:2-oxoglutarate 4-aminotransferase (EC 2.6.1.76), no gene assigned.
- H+ + L-2,4-Diaminobutyrate → CO2 + 1,3-Propanediamine in the cytosol. L-2,4-diaminobutanoate carboxy-lyase (EC 4.1.1.86), no gene assigned.
- NADH + H+ + 3-Phosphonooxypyruvate → NAD + 3-Phosphoglycerate in the cytosol. 3-Phospho-D-glycerate:NAD+ 2-oxidoreductase (EC 1.1.1.95), no gene assigned.
- Glyoxalate + L-Serine ⇌ Glycine + Hydroxypyruvate in the cytosol. L-Serine:glyoxylate aminotransferase (EC 2.6.1.45), no gene assigned.
- H2O + Glycine + 5-10-Methylenetetrahydrofolate ⇌ L-Serine + Tetrahydrofolate in the cytosol. 5,10-Methylenetetrahydrofolate:glycine hydroxymethyltransferase (EC 2.1.2.1), no gene assigned.
- L-Serine → NH3 + Pyruvate in the cytosol. L-serine ammonia-lyase (EC 4.2.1.13, 4.3.1.15, 4.3.1.17, 4.3.1.19), no gene assigned.
- Pyruvate + L-Serine ⇌ L-Alanine + Hydroxypyruvate in the cytosol. L-Serine:pyruvate aminotransferase (EC 2.6.1.51), no gene assigned.
- L-Serine + Indoleglycerol phosphate → H2O + L-Tryptophan + Glyceraldehyde3-phosphate in the cytosol. L-Serine hydro-lyase (adding indoleglycerol-phosphate) (EC 4.2.1.20), no gene assigned.
- Tetrahydrofolate + S-Aminomethyldihydrolipoylprotein ⇌ NH3 + 5-10-Methylenetetrahydrofolate + Dihydrolipolprotein in the cytosol. S-aminomethyldihydrolipoylprotein:(6S)-tetrahydrofolate (EC 2.1.2.10), no gene assigned.
- NAD + Dihydrolipolprotein ⇌ NADH + H+ + Lipoylprotein in the cytosol. dihydrolipoylprotein:NAD+ oxidoreductase (EC 1.8.1.4), no gene assigned.
- Glycine + H+ + Lipoylprotein → CO2 + S-Aminomethyldihydrolipoylprotein in the cytosol. glycine:lipoylprotein oxidoreductase (decarboxylating and (EC 1.4.4.2), no gene assigned.
- H2O + Cystathionine ⇌ NH3 + L-Cysteine + 2-Oxobutyrate in the cytosol. L-Cystathionine Lysteine-lyase (deaminating) (EC 4.4.1.1), no gene assigned.
- H2O + O-Phospho-L-homoserine → Phosphate + H+ + L-Threonine in the cytosol. O-Phospho-L-homoserine phospho-lyase (adding water) (EC 4.2.3.1, 4.2.99.2), no gene assigned.
- L-Threonine → NH3 + 2-Oxobutyrate in the cytosol. L-threonine ammonia-lyase (EC 4.3.1.19), no gene assigned.
- H2O + NAD + Betaine aldehyde → NADH + 2 H+ + BET in the cytosol. p-cumic alcohol:NAD+ oxidoreductase (EC 1.2.1.8), no gene assigned.
- H2O + NADP + Betaine aldehyde → NADPH + 2 H+ + BET in the cytosol. p-Cumic alcohol:NADP+ oxidoreductase (EC 1.2.1.8), no gene assigned.